ZBED1
Organism: Homo sapiens
Evidence: text mining, prediction, high-throughput screens or automatic expansion of pathway diagrams; not curated as such by hand
Identifier: O96006
Protein name: E3 SUMO-protein ligase ZBED1

Text-mined or predicted regulation:
- ZBED1 (E3 SUMO-protein ligase ZBED1) induces transcription of ZBED1 [ExTRI; PMID 10454549, 12758126, 22960233]
- Transcription factors without a cited paper, each regulates transcription of ZBED1: FOXK2, JUNB, TEAD2, ZNF24 [ReMap, DoRothEA confidence D]